L-methionine biosynthesis via de novo pathway in Dyella choica

Class: Amino-acid biosynthesis. Proteins placed by automatic annotation (unreviewed entries).

Sub-pathway: L-homoserine from L-aspartate
Step 2 of 3: aspartate-semialdehyde dehydrogenase (EC 1.2.1.11). Genes: asd (EKH80_05590, A0A3S0PKA3)
  L-aspartate 4-semialdehyde + phosphate + NADP(+) = 4-phospho-L-aspartate + NADPH + H(+) [RHEA:24284]
Step 3 of 3: homoserine dehydrogenase (EC 1.1.1.3). Genes: EKH80_10260 (A0A3S0PIW3), EKH80_22480 (A0A432LZP6)
  L-homoserine + NAD(+) = L-aspartate 4-semialdehyde + NADH + H(+) [RHEA:15757]
  L-homoserine + NADP(+) = L-aspartate 4-semialdehyde + NADPH + H(+) [RHEA:15761]

Sub-pathway: L-methionine from L-homocysteine (MetH route)
Step 1 of 1: methionine synthase (EC 2.1.1.13). Genes: EKH80_04855 (A0A432M9S0)
  (6S)-5-methyl-5,6,7,8-tetrahydrofolate + L-homocysteine = (6S)-5,6,7,8-tetrahydrofolate + L-methionine [RHEA:11172]

Not placed at a step:
Other members. Genes: EKH80_09045 (A0A432M8U0)
